# Cell cycle organisation > DNA replication > preinitiation > origin recognition complex > component ORC3

Organism: Physcomitrium patens
Source: MapMan bin assignment (PLAZA 5.0)

Genes assigned to this bin (1):
- LOC112293621 (origin of replication complex subunit 3)

Identifier: 13.2.1.1.3
Parent bin: Cell cycle organisation > DNA replication > preinitiation > origin recognition complex
